FAD biosynthesis in Iodobacter fluviatilis

Class: Cofactor biosynthesis. Proteins placed by automatic annotation (unreviewed entries).

Sub-pathway: FAD from FMN
Step 1 of 1: FAD synthase (EC 2.7.7.2); riboflavin kinase (EC 2.7.1.26). Genes: C1H71_17570 (A0A7G3GCX0)
  FMN + ATP + H(+) = FAD + diphosphate [RHEA:17237]
  riboflavin + ATP = FMN + ADP + H(+) [RHEA:14357]
